Arginine biosynthesis - Fusobacterium nucleatum subsp. nucleatum ATCC 25586
KEGG pathway fnu00220
Organism: Fusobacterium nucleatum subsp. nucleatum ATCC 25586 (Prokaryotes > Bacteria > Fusobacteriota > Fusobacterium)
Projected from a reference pathway through KEGG orthologs, so not all of it need apply to this organism.
Class: Metabolism > Amino acid metabolism

Reactions
L-Glutamate <=> Ammonia. L-Glutamate + NAD+ + H2O <=> 2-Oxoglutarate + Ammonia + NADH + H+ (R00243, EC 1.4.1.2). Catalysed by glutamate dehydrogenase: FN0488.
L-Glutamine => Ammonia. L-Glutamine + H2O <=> L-Glutamate + Ammonia (R00256, EC 3.5.1.2). Catalysed by glutaminase: FN1397.
2-Oxoglutarate => L-Glutamate. L-Aspartate + 2-Oxoglutarate <=> Oxaloacetate + L-Glutamate (R00355, EC 2.6.1.1). Catalysed by aspartate aminotransferase: FN1152.
